D-Amino acid metabolism - Sphingomonas sanguinis
KEGG pathway ssag00470
Organism: Sphingomonas sanguinis (Prokaryotes > Bacteria > Alphaproteobacteria > Sphingomonas)
Genes are placed on KEGG's reference pathway by orthology. The organism may not use every step.
Class: Metabolism > Metabolism of other amino acids

[Hydroxyproline degradation, trans-4-hydroxy-L-proline => 2-oxoglutarate (module M00948, partly present)]
Step 1: Hydroxyproline <=> cis-4-Hydroxy-D-proline (R03296, EC 5.1.1.8). Catalysed by 4-hydroxyproline epimerase: KV697_08945.
Step 2: cis-4-Hydroxy-D-proline => 1-Pyrroline-4-hydroxy-2-carboxylate. Reaction R11428. No gene is listed for this step.
Step 3: 1-Pyrroline-4-hydroxy-2-carboxylate => 2,5-Dioxopentanoate. 1-Pyrroline-4-hydroxy-2-carboxylate + H2O <=> 2,5-Dioxopentanoate + Ammonia (R02280, EC 3.5.4.22). Catalysed by 1-pyrroline-4-hydroxy-2-carboxylate deaminase: KV697_02965.
Step 4: 2,5-Dioxopentanoate => 2-Oxoglutarate. 2,5-Dioxopentanoate + NADP+ + H2O <=> 2-Oxoglutarate + NADPH + H+ (R00264, EC 1.2.1.26). Catalysed by 2,5-dioxopentanoate dehydrogenase: KV697_15395.

[Further reactions]
- D-Arginine => 5-Guanidino-2-oxopentanoate. D-Arginine + Acceptor + H2O <=> 5-Guanidino-2-oxopentanoate + Ammonia + Reduced acceptor (R11018, EC 1.4.99.6). Catalysed by D-arginine dehydrogenase: KV697_06625.
- L-Alanine <=> D-Alanine (R00401, EC 5.1.1.1). Catalysed by alanine racemase: alr (KV697_08205).
- D-Alanine => D-Alanyl-D-alanine. ATP + 2 D-Alanine <=> ADP + Orthophosphate + D-Alanyl-D-alanine (R01150, EC 6.3.2.4). Catalysed by D-alanine-D-alanine ligase: KV697_05675.
- D-Glutamine => D-Glutamate. D-Glutamine + H2O <=> D-Glutamate + Ammonia (R01579, EC 3.5.1.2). Catalysed by glutaminase: KV697_10145; phosphoribosylformylglycinamidine synthase subunit PurQ / glutaminase: purQ (KV697_16340).
- D-Glutamate => UDP-N-acetylmuramoyl-L-alanyl-D-glutamate. ATP + UDP-N-acetylmuramoyl-L-alanine + D-Glutamate <=> ADP + Orthophosphate + UDP-N-acetylmuramoyl-L-alanyl-D-glutamate (R02783, EC 6.3.2.9). Catalysed by UDP-N-acetylmuramoylalanine--D-glutamate ligase: murD (KV697_05700).
- L-Glutamate <=> D-Glutamate (R00260, EC 5.1.1.3). Catalysed by glutamate racemase: murI (KV697_15240).
- LL-2,6-Diaminoheptanedioate <=> meso-2,6-Diaminoheptanedioate (R02735, EC 5.1.1.7). Catalysed by diaminopimelate epimerase: dapF (KV697_10245).
- meso-2,6-Diaminoheptanedioate => L-Lysine. meso-2,6-Diaminoheptanedioate <=> L-Lysine + CO2 (R00451, EC 4.1.1.20). Catalysed by diaminopimelate decarboxylase: lysA (KV697_03920), lysA (KV697_14555).

[Other genes on the map]
- KV697_05075: pyridoxal-dependent decarboxylase, exosortase
